Organism: Buttiauxella noackiae ATCC 51607. Proteins placed by automatic annotation (unreviewed entries).

Sub-pathway: L-leucine from 3-methyl-2-oxobutanoate
Step 1 of 4: 2-isopropylmalate synthase (EC 2.3.3.13). Genes: leuA (M979_4203, A0A1B7HGG9)
  3-methyl-2-oxobutanoate + acetyl-CoA + H2O = (2S)-2-isopropylmalate + CoA + H(+) [RHEA:21524]
Step 2 of 4: 3-isopropylmalate dehydratase (EC 4.2.1.33). Genes: leuC (M979_4201, A0A1B7HGH5), leuD (M979_4200, A0A1B7HGJ9)
  (2R,3S)-3-isopropylmalate = (2S)-2-isopropylmalate [RHEA:32287]
Step 3 of 4: 3-isopropylmalate dehydrogenase (EC 1.1.1.85). Genes: leuB (M979_4202, A0A1B7HGQ1)
  (2R,3S)-3-isopropylmalate + NAD(+) = 4-methyl-2-oxopentanoate + CO2 + NADH [RHEA:32271]
Step 4 of 4: branched-chain-amino-acid transaminase (EC 2.6.1.42). Genes: ilvE (M979_3654, A0A1B7HIH1)
  L-isoleucine + 2-oxoglutarate = (S)-3-methyl-2-oxopentanoate + L-glutamate [RHEA:24801]
  L-leucine + 2-oxoglutarate = 4-methyl-2-oxopentanoate + L-glutamate [RHEA:18321]
  L-valine + 2-oxoglutarate = 3-methyl-2-oxobutanoate + L-glutamate [RHEA:24813]

Pathway: L-leucine biosynthesis (amino-acid biosynthesis) in Buttiauxella noackiae ATCC 51607.
